Pathway: Glycosphingolipid biosynthesis - ganglio series - Trichoplax adhaerens (placozoan)
KEGG pathway tad00604
Organism: Trichoplax adhaerens (placozoan) (Eukaryotes > Animals > other Eumetazoa > Placozoans)
Derived from the reference map by orthology, which does not show that the pathway is active here.
Class: Metabolism > Glycan biosynthesis and metabolism

Reactions
GM2 => GM3. GM2 + H2O <=> GM3 + N-Acetyl-D-galactosamine (R06004, EC 3.2.1.52). Catalysed by hexosaminidase: TRIADDRAFT_30868, TRIADDRAFT_36582, TRIADDRAFT_60782.

Other genes on the map
TRIADDRAFT_26229: hypothetical protein [K03372; EC 2.3.1.-]
